MapMan bin: Solute transport > primary active transport > P-type ATPase superfamily > P2 family > P2B-type calcium cation-transporting ATPase (ACA)
Species: Aegilops tauschii
Database: MapMan bin assignment (PLAZA 5.0)
Identifier: 24.1.2.2.2
Parent bin: Solute transport > primary active transport > P-type ATPase superfamily > P2 family

Genes assigned to this bin (12):
AET5Gv20194600, AET1Gv20803000, AET1Gv20802800, AET4Gv20640600, AET4Gv20166500, AET5Gv20362000, AET5Gv20646600, AET3Gv21078500, AET2Gv20956900, AET1Gv20740800, AET7Gv20624600, AET6Gv20391500
